MapMan bin: RNA processing > organelle machinery > RNA modification > C-to-U RNA editing > PPR-type RNA editing factor activities > RNA editing factor (MEF7)
Species: Erigeron canadensis
Database: MapMan bin assignment (PLAZA 5.0)
Identifier: 16.11.3.3.4.5
Parent bin: RNA processing > organelle machinery > RNA modification > C-to-U RNA editing > PPR-type RNA editing factor activities

Genes assigned to this bin (1):
- ECA236G1850
